EMBL GEMs Desulfotomaculum ferrireducens GSS09: Anaplerotic Reactions
Organism: Desulfotomaculum ferrireducens GSS09
4 reactions and 5 genes.
The model file names no subsystems; reactions are grouped by the subsystem or pathway that their identifiers have in BiGG, VMH, KEGG or MetaCyc, so a group may be only a fragment of its pathway.

reaction | equation | compartment | EC | gene rule | PMID
Malic enzyme (NADP) | L-Malate + NADP+ → CO2 + NADPH + Pyruvate | cytosol | 1.1.1.40 | WP_077715260.1 | -
Inorganic diphosphatase | H2O + Diphosphate → H+ + 2 Phosphate | cytosol | 3.6.1.1 | WP_077713572.1 or WP_077714033.1 or WP_077714205.1 | -
Inorganic triphosphatase | H2O + Inorganic triphosphate → H+ + Phosphate + Diphosphate | cytosol | 3.6.1.25 | WP_077713572.1 or WP_077714205.1 | -
Phosphoenolpyruvate carboxykinase | ATP + Oxaloacetate → ADP + CO2 + Phosphoenolpyruvate | cytosol | 4.1.1.49 | WP_077714319.1 | -

Genes: WP_077715260.1, WP_077713572.1, WP_077714033.1, WP_077714205.1, WP_077714319.1